L-leucine biosynthesis in Ferroplasma acidiphilum

Class: Amino-acid biosynthesis. Proteins placed by automatic annotation (unreviewed entries).

Sub-pathway: L-leucine from 3-methyl-2-oxobutanoate
Step 2 of 4: 3-isopropylmalate dehydratase (EC 4.2.1.33). Genes: lysT (FAD_1837, A0A1V0N6E2), lysU (FAD_1838, A0A1V0N6G2)
  (2R,3S)-3-isopropylmalate = (2S)-2-isopropylmalate [RHEA:32287]
